A KEGG organism pathway
Organism: Pantoea piersonii (Prokaryotes > Bacteria > Enterobacteria > Pantoea)
Derived from the reference map by orthology, which does not show that the pathway is active here.

Reaction sequence 1:
Step 1: Acetyl-CoA + Oxaloacetate <=> Citrate. Citrate + CoA <=> Acetyl-CoA + H2O + Oxaloacetate (R00351, EC 2.3.3.1). Catalysed by citrate synthase: N5580_12480.
Step 2: Citrate <=> Isocitrate. Citrate <=> cis-Aconitate + H2O (R01325, EC 4.2.1.3). Catalysed by aconitate hydratase: acnA (N5580_08040); aconitate hydratase 2 / 2-methylisocitrate dehydratase: acnB (N5580_15085). Then: Isocitrate <=> cis-Aconitate + H2O (R01900, EC 4.2.1.3). Catalysed by aconitate hydratase: acnA; aconitate hydratase 2 / 2-methylisocitrate dehydratase: acnB. Alternatively: Citrate <=> Isocitrate (R01324, EC 4.2.1.3). Catalysed by aconitate hydratase: acnA; aconitate hydratase 2 / 2-methylisocitrate dehydratase: acnB.
Step 3: Isocitrate => 2-Oxoglutarate. Isocitrate + NADP+ <=> Oxalosuccinate + NADPH + H+ (R01899, EC 1.1.1.42). Catalysed by isocitrate dehydrogenase: icd (N5580_10610). Then: Oxalosuccinate <=> 2-Oxoglutarate + CO2 (R00268, EC 1.1.1.42). Catalysed by isocitrate dehydrogenase: icd. Alternatively: Isocitrate + NADP+ <=> 2-Oxoglutarate + CO2 + NADPH + H+ (R00267, EC 1.1.1.42). Catalysed by isocitrate dehydrogenase: icd.
Step 4: 2-Oxoglutarate + Enzyme N6-(lipoyl)lysine => [Dihydrolipoyllysine-residue succinyltransferase] S-succinyldihydrolipoyllysine. 2-Oxoglutarate + Thiamin diphosphate <=> 3-Carboxy-1-hydroxypropyl-ThPP + CO2 (R00621, EC 1.2.4.2). Catalysed by 2-oxoglutarate dehydrogenase E1 component: sucA (N5580_12455). Then: 3-Carboxy-1-hydroxypropyl-ThPP + Enzyme N6-(lipoyl)lysine <=> [Dihydrolipoyllysine-residue succinyltransferase] S-succinyldihydrolipoyllysine + Thiamin diphosphate (R03316, EC 1.2.4.2). Catalysed by 2-oxoglutarate dehydrogenase E1 component: sucA. Alternatively: 2-Oxoglutarate + Enzyme N6-(lipoyl)lysine <=> [Dihydrolipoyllysine-residue succinyltransferase] S-succinyldihydrolipoyllysine + CO2 (R01700, EC 1.2.4.2). Catalysed by 2-oxoglutarate dehydrogenase E1 component: sucA.
Step 5: [Dihydrolipoyllysine-residue succinyltransferase] S-succinyldihydrolipoyllysine <=> Succinyl-CoA + Enzyme N6-(dihydrolipoyl)lysine. Succinyl-CoA + Enzyme N6-(dihydrolipoyl)lysine <=> CoA + [Dihydrolipoyllysine-residue succinyltransferase] S-succinyldihydrolipoyllysine (R02570, EC 2.3.1.61). Catalysed by 2-oxoglutarate dehydrogenase E2 component (dihydrolipoamide succinyltransferase): odhB (N5580_12450).
Step 6: Enzyme N6-(dihydrolipoyl)lysine <=> Enzyme N6-(lipoyl)lysine. Enzyme N6-(dihydrolipoyl)lysine + NAD+ <=> Enzyme N6-(lipoyl)lysine + NADH + H+ (R07618, EC 1.8.1.4). Catalysed by dihydrolipoyl dehydrogenase: lpdA (N5580_15090).
Step 7: Succinyl-CoA <=> Succinate. ATP + Succinate + CoA <=> ADP + Orthophosphate + Succinyl-CoA (R00405, EC 6.2.1.5). Catalysed by succinyl-CoA synthetase alpha subunit: sucD (N5580_12440); succinyl-CoA synthetase beta subunit: sucC (N5580_12445).
Step 8: Succinate <=> Fumarate. Quinone + Succinate <=> Hydroquinone + Fumarate (R02164, EC 1.3.5.1). Catalysed by succinate dehydrogenase flavoprotein subunit: sdhA (N5580_12465); succinate dehydrogenase iron-sulfur subunit: N5580_12460; succinate dehydrogenase cytochrome b subunit: sdhC (N5580_12475); succinate dehydrogenase membrane anchor subunit: sdhD (N5580_12470).
Step 9: Fumarate <=> (S)-Malate. (S)-Malate <=> Fumarate + H2O (R01082, EC 4.2.1.2). Catalysed by fumarate hydratase, class I: fumA (N5580_10260); fumarate hydratase, class II: fumC (N5580_09450).
Step 10: (S)-Malate => Oxaloacetate. (S)-Malate + NAD+ <=> Oxaloacetate + NADH + H+ (R00342, EC 1.1.1.37). Catalysed by malate dehydrogenase: mdh (N5580_01870). Alternatively: (S)-Malate + Quinone <=> Oxaloacetate + Hydroquinone (R00361, EC 1.1.5.4). Catalysed by malate dehydrogenase (quinone): N5580_00155, mqo (N5580_00515).

Reaction sequence 2:
Step 1: Pyruvate + Thiamin diphosphate => 2-(alpha-Hydroxyethyl)thiamine diphosphate. Pyruvate + Thiamin diphosphate <=> 2-(alpha-Hydroxyethyl)thiamine diphosphate + CO2 (R00014, EC 1.2.4.1). Catalysed by pyruvate dehydrogenase E1 component: aceE (N5580_15100).
Step 2: 2-(alpha-Hydroxyethyl)thiamine diphosphate + Enzyme N6-(lipoyl)lysine <=> [Dihydrolipoyllysine-residue acetyltransferase] S-acetyldihydrolipoyllysine + Thiamin diphosphate (R03270, EC 1.2.4.1). Catalysed by pyruvate dehydrogenase E1 component: aceE.
Step 3: [Dihydrolipoyllysine-residue acetyltransferase] S-acetyldihydrolipoyllysine <=> Acetyl-CoA + Enzyme N6-(dihydrolipoyl)lysine. Acetyl-CoA + Enzyme N6-(dihydrolipoyl)lysine <=> CoA + [Dihydrolipoyllysine-residue acetyltransferase] S-acetyldihydrolipoyllysine (R02569, EC 2.3.1.12). Catalysed by pyruvate dehydrogenase E2 component (dihydrolipoyllysine-residue acetyltransferase): aceF (N5580_15095).
- Alternative to steps 1-3: Pyruvate => Acetyl-CoA. Pyruvate + CoA + NAD+ <=> Acetyl-CoA + CO2 + NADH + H+ (R00209, EC 1.2.1.104). Catalysed by pyruvate dehydrogenase E1 component: aceE; dihydrolipoyl dehydrogenase: lpdA; pyruvate dehydrogenase E2 component (dihydrolipoyllysine-residue acetyltransferase): aceF.
Step 4: Enzyme N6-(dihydrolipoyl)lysine <=> Enzyme N6-(lipoyl)lysine. Reaction R07618 (lpdA), as in step 6 of reaction sequence 1.

Further reactions:
- Oxaloacetate => Phosphoenolpyruvate. ATP + Oxaloacetate <=> ADP + Phosphoenolpyruvate + CO2 (R00341, EC 4.1.1.49). Catalysed by phosphoenolpyruvate carboxykinase (ATP): pckA (N5580_01175).

This pathway is Citrate cycle (TCA cycle) - Pantoea piersonii.
KEGG pathway kpie00020
Class: Metabolism > Carbohydrate metabolism

Modules complete in this genome:
- Citrate cycle, first carbon oxidation, oxaloacetate => 2-oxoglutarate (M00010)
- Citrate cycle, second carbon oxidation, 2-oxoglutarate => oxaloacetate (M00011)
- Gluconeogenesis, oxaloacetate => fructose-6P (M00003)
- Citrate cycle (TCA cycle, Krebs cycle) (M00009)
- Pyruvate oxidation, pyruvate => acetyl-CoA (M00307)
